Organism: Raphidocelis subcapitata. Proteins placed by automatic annotation (unreviewed entries).

Sub-pathway: prephenate from chorismate
Step 1 of 1: chorismate mutase (EC 5.4.99.5). Genes: Rsub_08563 (A0A2V0P9F5)
  chorismate = prephenate [RHEA:13897]

Pathway: prephenate biosynthesis (metabolic intermediate biosynthesis) in Raphidocelis subcapitata.
